Organism: Sphaeramia orbicularis. Proteins placed by automatic annotation (unreviewed entries).

Sub-pathway: serotonin from L-tryptophan
Step 1 of 2: tryptophan 5-monooxygenase (EC 1.14.16.4). Genes: LOC115439707 (A0A672YBL3), tph2 (A0A673A3U5)
  (6R)-L-erythro-5,6,7,8-tetrahydrobiopterin + L-tryptophan + O2 = 5-hydroxy-L-tryptophan + (4aS,6R)-4a-hydroxy-L-erythro-5,6,7,8-tetrahydrobiopterin [RHEA:16709]

Pathway: serotonin biosynthesis (aromatic compound metabolism) in Sphaeramia orbicularis.
